Organism: Gilvimarinus DA14, genome GCF_024204685.1 (Gammaproteobacteria); 11 of 11 orthologous groups of one pathway present.

- IlvA, Threonine deaminase (COG1171; EC 4.3.1.19): NHM04_RS12190 (WP_254264065.1, 504 aa)
  L-threonine = 2-oxobutanoate + NH4(+)
- IlvB, Acetolactate synthase large subunit (COG0028; EC 2.2.1.6): NHM04_RS08115 (WP_254266477.1, 577 aa)
  2 pyruvate + H(+) = (2S)-2-acetolactate + CO2
- IlvH, Acetolactate synthase small subunit (COG0440; EC 2.2.1.6): NHM04_RS08110 (WP_026286800.1, 163 aa)
  2 pyruvate + H(+) = (2S)-2-acetolactate + CO2
- IlvC, Ketol-acid reductoisomerase (COG0059; EC 1.1.1.86): NHM04_RS07315 (WP_254266327.1, 338 aa)
  (1) (2R)-2,3-dihydroxy-3-methylbutanoate + NADP(+) = (2S)-2-acetolactate + NADPH + H(+). (2) (2R,3R)-2,3-dihydroxy-3-methylpentanoate + NADP(+) = (S)-2-ethyl-2-hydroxy-3-oxobutanoate + NADPH + H(+)
- IlvD, Dihydroxyacid dehydratase (COG0129; EC 4.2.1.9): NHM04_RS01145 (WP_254265226.1, 604 aa), NHM04_RS07810 (WP_254266421.1, 613 aa), NHM04_RS11110 (WP_254263865.1, 557 aa)
  (2R)-2,3-dihydroxy-3-methylbutanoate = 3-methyl-2-oxobutanoate + H2O
- LeuA, Isopropylmalate synthase (COG0119; EC 2.3.3.13): NHM04_RS08095 (WP_254266474.1, 515 aa), NHM04_RS11385 (WP_254263911.1, 562 aa), NHM04_RS13705 (WP_254264325.1, 300 aa)
  3-methyl-2-oxobutanoate + acetyl-CoA + H2O = (2S)-2-isopropylmalate + CoA + H(+)
- LeuC, 3-isopropylmalate dehydratase large subunit (COG0065; EC 4.2.1.33): NHM04_RS04105 (WP_254266593.1, 475 aa)
  (2R,3S)-3-isopropylmalate = (2S)-2-isopropylmalate
- LeuD, 3-isopropylmalate dehydratase small subunit (COG0066; EC 4.2.1.33): NHM04_RS04100 (WP_254265776.1, 216 aa)
  (2R,3S)-3-isopropylmalate = (2S)-2-isopropylmalate
- IlvE, Branched-chain amino acid aminotransferase (COG0115; EC 2.6.1.42): NHM04_RS01800 (WP_254265344.1, 289 aa), NHM04_RS07775 (WP_254266415.1, 309 aa)
  L-leucine + 2-oxoglutarate = 4-methyl-2-oxopentanoate + L-glutamate
- AspB, Alanine aminotransferase (COG0436; EC 2.6.1.2): NHM04_RS01480 (WP_254265287.1, 398 aa), NHM04_RS06125 (WP_254266109.1, 404 aa)
  L-alanine + 2-oxoglutarate = pyruvate + L-glutamate
- TyrB, Aromatic amino acid transferase (COG1448; EC 2.6.1.57): NHM04_RS15245 (WP_254264611.1, 396 aa)
  an aromatic L-alpha-amino acid + 2-oxoglutarate = an aromatic oxo-acid + L-glutamate

Pathway or system: Isoleucine, leucine, valine biosynthesis.
